L-tryptophan biosynthesis in Cryobacterium algoritolerans

Class: Amino-acid biosynthesis. Proteins placed by automatic annotation (unreviewed entries).

Sub-pathway: L-tryptophan from chorismate
Step 2 of 5: anthranilate phosphoribosyltransferase (EC 2.4.2.18). Genes: trpD (E3O19_11885, A0A4V3IEN0)
  N-(5-phospho-beta-D-ribosyl)anthranilate + diphosphate = 5-phospho-alpha-D-ribose 1-diphosphate + anthranilate [RHEA:11768]
Step 4 of 5: indole-3-glycerol-phosphate synthase (EC 4.1.1.48). Genes: trpC (E3O19_09945, A0A4R8WTP5)
  1-(2-carboxyphenylamino)-1-deoxy-D-ribulose 5-phosphate + H(+) = (1S,2R)-1-C-(indol-3-yl)glycerol 3-phosphate + CO2 + H2O [RHEA:23476]
Step 5 of 5: tryptophan synthase (EC 4.2.1.20). Genes: trpB (E3O19_09950, A0A4R8WSG7), trpA (E3O19_09955, A0A4R8WSQ9)
  (1S,2R)-1-C-(indol-3-yl)glycerol 3-phosphate + L-serine = D-glyceraldehyde 3-phosphate + L-tryptophan + H2O [RHEA:10532]
